Biotin biosynthesis in Marinicauda algicola

Class: Cofactor biosynthesis. Proteins placed by automatic annotation (unreviewed entries).

Sub-pathway: biotin from 7,8-diaminononanoate
Step 2 of 2: biotin synthase (EC 2.8.1.6). Genes: bioB (E5163_08195, A0A4V3RY57)
  (4R,5S)-dethiobiotin + (sulfur carrier)-SH + 2 reduced [2Fe-2S]-[ferredoxin] + 2 S-adenosyl-L-methionine = (sulfur carrier)-H + biotin + 2 5'-deoxyadenosine + 2 L-methionine + 2 oxidized [2Fe-2S]-[ferredoxin] [RHEA:22060]
